A KEGG organism pathway
Organism: Ereboglobus luteus (Prokaryotes > Bacteria > Verrucomicrobiota > Ereboglobus)
Derived from the reference map by orthology, which does not show that the pathway is active here.

Interactions and regulation (reference wiring, genes placed by orthology):
* Key: -> activation, -| inhibition, => induced expression, =| repressed expression, --- binding, -+- dissociation, ..> indirect effect, -/- lost interaction, ... state change.
* CKA38_12240 [acrA]/CKA38_12700 [acrA]/CKA38_13690 [acrA] --- CKA38_12245 [acrB]/CKA38_12705 [acrB]/CKA38_13695 [acrB]
* the complex of CKA38_12240 [acrA]/CKA38_12700 [acrA]/CKA38_13690 [acrA] + CKA38_12245 [acrB]/CKA38_12705 [acrB]/CKA38_13695 [acrB] --- CKA38_02230 [tolC]/CKA38_08710 [tolC]
* CKA38_09465 [lpxA]/CKA38_09825 [lpxA] -> KDO2-lipid A

Genes:
* CKA38_05850: glycosyltransferase [K10012; EC 2.4.2.53]
* CKA38_05865: 4-deoxy-4-formamido-L-arabinose-phosphoundecaprenol deformylase [K13014; EC 3.5.1.-]
* CKA38_12385: hypothetical protein [K01448; EC 3.5.1.28]
* CKA38_03540: protease Do [K04771; EC 3.4.21.107]
* CKA38_05885: hypothetical protein [K04771; EC 3.4.21.107]
* CKA38_12240: hypothetical protein [K03585]
* CKA38_12700: efflux transporter periplasmic adaptor subunit [K03585]
* CKA38_13690: hypothetical protein [K03585]
* CKA38_12245: RND transporter [K18138]
* CKA38_12705: hydrophobe/amphiphile efflux-1 family RND transporter [K18138]
* CKA38_13695: hypothetical protein [K18138]
* CKA38_02230: hypothetical protein [K12340]
* CKA38_08710: hypothetical protein [K12340]
* CKA38_09465: acyl-[acyl-carrier-protein]--UDP-N-acetylglucosamine O-acyltransferase [K00677; EC 2.3.1.129]
* CKA38_09825: acyl-[acyl-carrier-protein]--UDP-N-acetylglucosamine O-acyltransferase [K00677; EC 2.3.1.129]

Name of this pathway: Cationic antimicrobial peptide (CAMP) resistance - Ereboglobus luteus
KEGG pathway elut01503
Class: Human Diseases > Drug resistance: antimicrobial
